Acetyl-CoA biosynthesis in Duganella flavida

Class: Metabolic intermediate biosynthesis. Proteins placed by automatic annotation (unreviewed entries).

Sub-pathway: acetyl-CoA from acetate
Step 1 of 2: acetate kinase (EC 2.7.2.1). Genes: ackA (GTP46_06180, A0A6L8K6Q4)
  acetate + ATP = acetyl phosphate + ADP [RHEA:11352]
